Organism: Pseudomonas simiae. Proteins placed by automatic annotation (unreviewed entries).

Other members. Genes: lspA (PS417_03765, A0A1N7U1X1)

Pathway: lipoprotein biosynthesis (signal peptide cleavage) (protein modification) in Pseudomonas simiae.
